EMBL GEMs Melioribacter roseus P3M 2: 4 hydroxyphenylacetate catabolism
Organism: Melioribacter roseus P3M 2
5 reactions and 1 gene.
The model file names no subsystems; reactions are grouped by the subsystem or pathway that their identifiers have in BiGG, VMH, KEGG or MetaCyc, so a group may be only a fragment of its pathway.

1. 4 hydroxyphenylacetate 3 monooxygenase FADH2, EC 1.14.14.9
   FADH2 + O2 + 4-Hydroxyphenylacetate → FAD + H2O + 3-4-Dihydroxyphenylacetate  (cytosol)

2. 3 4 dihydroxyphenylacetate 2 3 dioxygenase, EC 1.13.11.15
   O2 + 3-4-Dihydroxyphenylacetate → H+ + 2-Hydroxy-5-carboxymethylmuconate-Semialdehyde  (cytosol)

3. 4 carboxy 2 hydroxymuconate 6 semialdehyde dehydrogenase, EC 1.2.1.60
   H2O + NAD+ + 2-Hydroxy-5-carboxymethylmuconate-Semialdehyde → 2 H+ + NADH + 5-Carboxymethyl-2-hydroxymuconate  (cytosol)

4. 5 carboxymethyl 2 hydroxymuconate delta isomerase, EC 5.3.3.10
   5-Carboxymethyl-2-hydroxymuconate → 5-Carboxy-2-oxohept-3-enedioate  (cytosol)

5. 5 carboxy 2 oxohept 3 enedioate decarboxylation
   H+ + 5-Carboxy-2-oxohept-3-enedioate → CO2 + 2-Hydroxyhepta-2-4-dienedioate  (cytosol)
   Genes: WP_014855839.1